Type III secretion system in Aristaeella lactis WTE2008

Genome GCF_018118585.1 (Clostridia); 2 of 37 orthologous groups present.

- MltE, Lytic murein transglycosylase or regulatory protein (may contain LysM/invasin domain), includes type III secretion system proteins IagB/IpgF/YsaH (COG0741): JYE50_RS04645 (WP_084094707.1, 476 aa)
- YopM, Type III secretion system effector YopM, contains leucine-rich repeats (COG4886): JYE50_RS00355 (WP_084095907.1, 347 aa), JYE50_RS00370 (WP_084095910.1, 634 aa), JYE50_RS02030 (WP_084093998.1, 410 aa), JYE50_RS12590 (WP_084096399.1, 290 aa)
Not found in this genome: FlgN (COG3418), LcrH (COG6021), LcrQ (COG6030), SctA (COG6009), SctB (COG6010), SctD (COG6011), SctE (COG5613), SctF (COG6012), SctG (COG3126), SctI (COG6013), SctJ (COG4669), SctK (COG6014), SctL (COG1317), SctN (COG1157), SctO (COG6015), SctP (COG6016), SctQ (COG1886), SctR (COG4790), SctS (COG4794), SctT (COG4791), SctU (COG4792), SctV (COG4789), SctW (COG6017), SycN (COG6023), TyeA (COG6024), YlqH (COG2257), YopE (COG6025), YopH (COG5599), YopP (COG6026), YopR (COG6028), YopT (COG6029), YscB (COG6020), YscE (COG6019), YscG (COG6018), YscX (COG6022)
